UMP biosynthesis via salvage pathway in Martelella lutilitoris

Class: Pyrimidine metabolism. Proteins placed by automatic annotation (unreviewed entries).

Sub-pathway: UMP from uracil
Step 1 of 1: uracil phosphoribosyltransferase (EC 2.4.2.9). Genes: upp (FF124_11295, A0A5C4JQ44)
  UMP + diphosphate = 5-phospho-alpha-D-ribose 1-diphosphate + uracil [RHEA:13017]
